Organism: Micromonospora pallida. Proteins placed by automatic annotation (unreviewed entries).

Sub-pathway: XMP from IMP
Step 1 of 1: IMP dehydrogenase (EC 1.1.1.205). Genes: guaB (GA0074692_6062, A0A1C6TGT2)
  IMP + NAD(+) + H2O = XMP + NADH + H(+) [RHEA:11708]

Pathway: XMP biosynthesis via de novo pathway (purine metabolism) in Micromonospora pallida.
